Organism: Bradyrhizobium hipponense. Proteins placed by automatic annotation (unreviewed entries).

Sub-pathway: 3,4-dihydroxybenzoate from 3-dehydroquinate
Step 2 of 2: 3-dehydroshikimate dehydratase (EC 4.2.1.118). Genes: FXV83_23705 (A0A5S4YI47)
  3-dehydroshikimate = 3,4-dihydroxybenzoate + H2O [RHEA:24848]

Pathway: 3,4-dihydroxybenzoate biosynthesis (aromatic compound metabolism) in Bradyrhizobium hipponense.
